Triacylglycerol degradation in Paramuricea clavata

Class: Glycerolipid metabolism. Proteins placed by automatic annotation (unreviewed entries).

Member: triacylglycerol lipase (EC 3.1.1.3); hormone-sensitive lipase (EC 3.1.1.79). Genes: PACLA_8A030691 (A0A7D9IB92)
  a triacylglycerol + H2O = a diacylglycerol + a fatty acid + H(+) [RHEA:12044]
  1-(9Z-octadecenoyl)-glycerol + H2O = glycerol + (9Z)-octadecenoate + H(+) [RHEA:38487]
  1,2,3-tri-(9Z-octadecenoyl)-glycerol + H2O = di-(9Z)-octadecenoylglycerol + (9Z)-octadecenoate + H(+) [RHEA:38575]
  1,2-di-(9Z-octadecenoyl)-glycerol + (9Z)-octadecenoate + H(+) = 1,2,3-tri-(9Z-octadecenoyl)-glycerol + H2O [RHEA:38379]
  2-(9Z-octadecenoyl)-glycerol + H2O = glycerol + (9Z)-octadecenoate + H(+) [RHEA:38491]
  2-(5Z,8Z,11Z,14Z-eicosatetraenoyl)-glycerol + H2O = glycerol + (5Z,8Z,11Z,14Z)-eicosatetraenoate + H(+) [RHEA:26132]
  1,2-di-(9Z-octadecenoyl)-glycerol + H2O = (9Z-octadecenoyl)-glycerol + (9Z)-octadecenoate + H(+) [RHEA:38455]
  a monoacylglycerol + H2O = glycerol + a fatty acid + H(+) [RHEA:15245]
  1,3-di-(9Z-octadecenoyl)-glycerol + H2O = 1-(9Z-octadecenoyl)-glycerol + (9Z)-octadecenoate + H(+) [RHEA:39939]
  cholesteryl (9Z-octadecenoate) + H2O = cholesterol + (9Z)-octadecenoate + H(+) [RHEA:33875]
  1-O-hexadecyl-2-acetyl-sn-glycerol + H2O = 1-O-hexadecyl-sn-glycerol + acetate + H(+) [RHEA:38563]
  1,2-di-(9Z-octadecenoyl)-sn-glycerol + H2O = (9Z-octadecenoyl)-glycerol + (9Z)-octadecenoate + H(+) [RHEA:39935]
  2,3-di-(9Z)-octadecenoyl-sn-glycerol + H2O = 2-(9Z-octadecenoyl)-glycerol + (9Z)-octadecenoate + H(+) [RHEA:38383]
  1,2-di-(9Z-octadecenoyl)-glycerol + H2O = 2-(9Z-octadecenoyl)-glycerol + (9Z)-octadecenoate + H(+) [RHEA:38659]
  all-trans-retinyl hexadecanoate + H2O = all-trans-retinol + hexadecanoate + H(+) [RHEA:13933]
  a diacylglycerol + H2O = a monoacylglycerol + a fatty acid + H(+) [RHEA:32731]
